Pathway: beta-Lactam resistance - Leptospira kmetyi
KEGG pathway lkm01501
Organism: Leptospira kmetyi (Prokaryotes > Bacteria > Spirochaetota > Leptospira)
Genes are placed on KEGG's reference pathway by orthology. The organism may not use every step.
Class: Human Diseases > Drug resistance: antimicrobial

## Interactions and regulation (reference wiring, genes placed by orthology)
  Key: -> activation, -| inhibition, => induced expression, =| repressed expression, --- binding, -+- dissociation, ..> indirect effect, -/- lost interaction, ... state change.
  beta-Lactam antibiotics -| EFP84_16190 [mrcA]/EFP84_07155 [mrcA]/EFP84_14215 [mrcA]; mrdA; EFP84_13515 [tolC]

## Genes
  EFP84_03370: glycoside hydrolase family 3 protein [K01207; EC 3.2.1.52]
  EFP84_13515: TolC family protein [K12340]
  EFP84_16190: PBP1A family penicillin-binding protein [K05366; EC 2.4.99.28, 3.4.16.4]
  EFP84_07155: PBP1A family penicillin-binding protein [K05366; EC 2.4.99.28, 3.4.16.4]
  EFP84_14215: carboxypeptidase [K05366; EC 2.4.99.28, 3.4.16.4]
  mrdA (EFP84_05385): penicillin-binding protein 2 [K05515; EC 3.4.16.4]
